Organism: Saccharomyces cerevisiae S288C

Components:
MRD1 (Multiple RNA-binding domain-containing protein 1, UniProt Q06106)
RRP36 (rRNA biogenesis protein RRP36, UniProt Q12481)

Evidence: machine learning method evidence used in automatic assertion (ECO:0008004)

Complex: Predicted complex MRD1-RRP36
Complex Portal accession: CPX-27769